L-tyrosine biosynthesis in Zygosaccharomyces rouxii

Class: Amino-acid biosynthesis. Proteins placed by automatic annotation (unreviewed entries).

Sub-pathway: (4-hydroxyphenyl)pyruvate from prephenate (NADP(+) route)
Step 1 of 1: prephenate dehydrogenase (NADP(+)) (EC 1.3.1.13). Genes: ZYRO0A10384g (C5DQC5)
  prephenate + NADP(+) = 3-(4-hydroxyphenyl)pyruvate + CO2 + NADPH [RHEA:21640]
